Organism: Arenimonas terrae. Proteins placed by automatic annotation (unreviewed entries).

Sub-pathway: malonyl-CoA from acetyl-CoA
Step 1 of 1: biotin carboxylase (EC 6.3.4.14). Genes: accC (E1B00_14220, A0A5C4RPI9)
  N(6)-biotinyl-L-lysyl-[protein] + hydrogencarbonate + ATP = N(6)-carboxybiotinyl-L-lysyl-[protein] + ADP + phosphate + H(+) [RHEA:13501]
Step 1 of 1: acetyl-CoA carboxytransferase (EC 2.1.3.15). Genes: accD (E1B00_00855, A0A5C4RSQ3), accA (E1B00_00170, A0A5C4RSR3)
  N(6)-carboxybiotinyl-L-lysyl-[protein] + acetyl-CoA = N(6)-biotinyl-L-lysyl-[protein] + malonyl-CoA [RHEA:54728]

Pathway: malonyl-CoA biosynthesis (lipid metabolism) in Arenimonas terrae.
